Phosphatidylglycerol biosynthesis in SAR86 cluster bacterium SAR86E

Class: Phospholipid metabolism. Proteins placed by automatic annotation (unreviewed entries).

Sub-pathway: phosphatidylglycerol from CDP-diacylglycerol
Step 2 of 2: phosphatidylglycerophosphatase (EC 3.1.3.27). Genes: pgpA (B273_0670, K6H0S2)
  a 1,2-diacyl-sn-glycero-3-phospho-(1'-sn-glycero-3'-phosphate) + H2O = a 1,2-diacyl-sn-glycero-3-phospho-(1'-sn-glycerol) + phosphate [RHEA:33751]
